Tp2g12370 targets
Thellungiella parvula, PlantRegMap

Method: promoter motif matches that lie in conserved elements or pass the FunTFBS conservation filter

Targets with a functional binding site (FunTFBS) (9):
Tp1g09310, Tp1g37180, Tp7g30390, Tp3g29610, Tp7g33690, Tp2g07980, Tp1g10100, Tp4g22220, Tp3g11430

Targets with a motif in a conserved element (17):
Tp6g35520, Tp3g20660, Tp1g18430, Tp7g09680, Tp5g32180, Tp7g35230, Tp6g25510, Tp7g32270, Tp6g29800, Tp1g41880, Tp1g06750, Tp6g03670, Tp5g04340, Tp5g32450, Tp2g12370, Tp2g00910, Tp5g30220
